Peptidoglycan recycling in Mesorhizobium plurifarium

Class: Cell wall biogenesis. Proteins placed by automatic annotation (unreviewed entries).

Member: anhydro-N-acetylmuramic acid kinase (EC 2.7.1.170). Genes: anmK (MPL3356_110050, A0A090D9G4)
  1,6-anhydro-N-acetyl-beta-muramate + ATP + H2O = N-acetyl-D-muramate 6-phosphate + ADP + H(+) [RHEA:24952]
